Coenzyme metabolism > tetrapyrrol biosynthesis > siroheme biosynthesis > uroporphyrinogen III methyltransferase
Eragrostis curvula, MapMan bin assignment (PLAZA 5.0)

Identifier: 7.12.3.1
Parent bin: Coenzyme metabolism > tetrapyrrol biosynthesis > siroheme biosynthesis

Genes assigned to this bin (1):
- EJB05_17721
